Urea cycle in Mus caroli

Class: Nitrogen metabolism. Proteins placed by automatic annotation (unreviewed entries).

Sub-pathway: L-citrulline from L-ornithine and carbamoyl phosphate
Step 1 of 1: ornithine carbamoyltransferase (EC 2.1.3.3). Genes: Otc (A0A6P5P636)
  carbamoyl phosphate + L-ornithine = L-citrulline + phosphate + H(+) [RHEA:19513]

Sub-pathway: (N(omega)-L-arginino)succinate from L-aspartate and L-citrulline
Step 1 of 1: argininosuccinate synthase (EC 6.3.4.5). Genes: Ass1 (A0A6P5QXZ1)
  L-citrulline + L-aspartate + ATP = 2-(N(omega)-L-arginino)succinate + AMP + diphosphate + H(+) [RHEA:10932]

Sub-pathway: L-arginine and fumarate from (N(omega)-L-arginino)succinate
Step 1 of 1: argininosuccinate lyase (EC 4.3.2.1). Genes: Asl (A0A6P5PZT5)
  2-(N(omega)-L-arginino)succinate = fumarate + L-arginine [RHEA:24020]

Sub-pathway: L-ornithine and urea from L-arginine
Step 1 of 1: arginase (EC 3.5.3.1). Genes: Arg1 (A0A6P5Q9U7), Arg2 (A0A6P5QL96)
  L-arginine + H2O = urea + L-ornithine [RHEA:20569]
